# Biotin metabolism - Nostoc cf. commune
KEGG pathway ncf00780
Organism: Nostoc cf. commune (Prokaryotes > Bacteria > Cyanobacteriota > Nostoc)
Genes are placed on KEGG's reference pathway by orthology. The organism may not use every step.
Only part of this genome's gene assignments is listed here.
Class: Metabolism > Metabolism of cofactors and vitamins

Biotin (vitamin H or vitamin B7) is the essential cofactor of biotin-dependent carboxylases, such as pyruvate carboxylase and acetyl-CoA carboxylase. Mammals cannot synthesize biotin, while in bacteria, fungi, and plants it is synthesized from pimelate thioester through different pathways. In E. coli and many organisms, pimelate thioester is derived from malonyl-ACP. The pathway starts with the methylation to malonyl-ACP methyl ester, followed by the fatty acid chain elongation cycle to form pimeloyl-ACP methyl ester, which is then demethylated to form pimeloyl-ACP. Pimeloyl-ACP is converted to biotin through the final four steps in the biotin bicyclic ring assembly, which are conserved among biotin-producing organisms. In B. subtilis, biotin is derived from pimeloyl-ACP formed by oxidative cleavage of long-chain acyl-ACPs. Some bacteria synthesize biotin from pimeloyl-CoA derived from pimelate. Biotin is covalently attached to biotin-dependent carboxylase by biotin protein ligase, also known as holocarboxylase synthase in mammals, to form an active holocarboxylase. After degradation of the biotinylated carboxylase into biocytin, it is further degraded by biotinidase to release free biotin, which is recycled in holocarboxylase synthesis. Biotin is catabolized by beta-oxidation of the valeric acid side chain or oxidation of sulfur in the heterocyclic ring.

## Biotin biosynthesis, BioU pathway, pimeloyl-ACP/CoA => biotin (module M00950, complete in this genome)
1) Pimeloyl-[acyl-carrier protein] => 8-Amino-7-oxononanoate. Pimeloyl-[acyl-carrier protein] + L-Alanine <=> 8-Amino-7-oxononanoate + Acyl-carrier protein + CO2 (R10124, EC 2.3.1.47). Catalysed by 8-amino-7-oxononanoate synthase: bioF (ANSO36C_61580).
2) New starting compound: Pimeloyl-CoA => 8-Amino-7-oxononanoate. Pimeloyl-CoA + L-Alanine <=> 8-Amino-7-oxononanoate + CoA + CO2 (R03210, EC 2.3.1.47). Catalysed by 8-amino-7-oxononanoate synthase: bioF.
3) 8-Amino-7-oxononanoate => 8-Amino-7-(carboxyamino)nonanoate. 8-Amino-7-oxononanoate + Protein lysine + CO2 <=> 8-Amino-7-(carboxyamino)nonanoate + [Protein]-(S)-2-amino-6-oxohexanoate (R12935, EC 2.6.1.121). Catalysed by 8-amino-7-oxononanoate carboxylating dehydrogenase: ANSO36C_61450.
4) 8-Amino-7-(carboxyamino)nonanoate => Dethiobiotin. 8-Amino-7-(carboxyamino)nonanoate + ATP <=> Dethiobiotin + ADP + Orthophosphate (R12934, EC 6.3.3.3). Catalysed by dethiobiotin synthetase: bioD (ANSO36C_60490).
5) Dethiobiotin => Biotin. Dethiobiotin + Sulfur donor + 2 S-Adenosyl-L-methionine + 2 e- + 2 H+ <=> Biotin + 2 L-Methionine + 2 5'-Deoxyadenosine (R01078, EC 2.8.1.6). Catalysed by biotin synthase: bioB (ANSO36C_44970).

## Pimeloyl-ACP biosynthesis, BioC-BioH pathway, malonyl-ACP => pimeloyl-ACP (module M00572, partly present)
1) Malonyl-[acyl-carrier protein] => Malonyl-[acp] methyl ester. Reaction R09543.
2) Malonyl-[acp] methyl ester => 3-Ketoglutaryl-[acp] methyl ester. Malonyl-[acp] methyl ester + Malonyl-[acyl-carrier protein] <=> 3-Ketoglutaryl-[acp] methyl ester + CO2 + Acyl-carrier protein (R10115, EC 2.3.1.179). Catalysed by 3-oxoacyl-[acyl-carrier-protein] synthase II: ANSO36C_48100.
3) 3-Ketoglutaryl-[acp] methyl ester => 3-Hydroxyglutaryl-[acp] methyl ester. 3-Ketoglutaryl-[acp] methyl ester + NADPH + H+ <=> 3-Hydroxyglutaryl-[acp] methyl ester + NADP+ (R10116, EC 1.1.1.100). Catalysed by 3-oxoacyl-[acyl-carrier protein] reductase: fabG (ANSO36C_52920).
4) 3-Hydroxyglutaryl-[acp] methyl ester => Enoylglutaryl-[acp] methyl ester. 3-Hydroxyglutaryl-[acp] methyl ester <=> Enoylglutaryl-[acp] methyl ester + H2O (R10117, EC 4.2.1.59). Catalysed by 3-hydroxyacyl-[acyl-carrier-protein] dehydratase: fabZ (ANSO36C_05150).
5) Enoylglutaryl-[acp] methyl ester => Glutaryl-[acp] methyl ester. Enoylglutaryl-[acp] methyl ester + NADPH + H+ <=> Glutaryl-[acp] methyl ester + NADP+ (R10118, EC 1.3.1.10). Catalysed by enoyl-[acyl-carrier protein] reductase I: ANSO36C_11740.
6) Glutaryl-[acp] methyl ester => 3-Ketopimeloyl-[acp] methyl ester. Glutaryl-[acp] methyl ester + Malonyl-[acyl-carrier protein] <=> 3-Ketopimeloyl-[acp] methyl ester + CO2 + Acyl-carrier protein (R10119, EC 2.3.1.179). Catalysed by 3-oxoacyl-[acyl-carrier-protein] synthase II: ANSO36C_48100.
7) 3-Ketopimeloyl-[acp] methyl ester => 3-Hydroxypimeloyl-[acp] methyl ester. 3-Ketopimeloyl-[acp] methyl ester + NADPH + H+ <=> 3-Hydroxypimeloyl-[acp] methyl ester + NADP+ (R10120, EC 1.1.1.100). Catalysed by 3-oxoacyl-[acyl-carrier protein] reductase: fabG.
8) 3-Hydroxypimeloyl-[acp] methyl ester => Enoylpimeloyl-[acp] methyl ester. 3-Hydroxypimeloyl-[acp] methyl ester <=> Enoylpimeloyl-[acp] methyl ester + H2O (R10121, EC 4.2.1.59). Catalysed by 3-hydroxyacyl-[acyl-carrier-protein] dehydratase: fabZ.
9) Enoylpimeloyl-[acp] methyl ester => Pimeloyl-[acyl-carrier protein] methyl ester. Enoylpimeloyl-[acp] methyl ester + NADPH + H+ <=> Pimeloyl-[acyl-carrier protein] methyl ester + NADP+ (R10122, EC 1.3.1.10). Catalysed by enoyl-[acyl-carrier protein] reductase I: ANSO36C_11740.
10) Pimeloyl-[acyl-carrier protein] methyl ester => Pimeloyl-[acyl-carrier protein]. Reaction R09725.

## Further reactions
- 7,8-Diaminononanoate => Dethiobiotin. ATP + 7,8-Diaminononanoate + CO2 <=> ADP + Orthophosphate + Dethiobiotin (R03182, EC 6.3.3.3). Catalysed by dethiobiotin synthetase: bioD.

## Modules complete in this genome
- Biotin biosynthesis, BioU pathway, pimeloyl-ACP/CoA => biotin (M00950)
